Organism: Mus musculus
Source: Rat Genome Database disease ontology annotations
Evidence codes: ISO sequence orthology

Genes annotated directly (1):
- Slc26a2 (solute carrier family 26 (sulfate transporter), member 2): ISO from CTD; ISO from OMIM; ISO from ClinVar PMID:10465113; 1 more

Disease: achondrogenesis type IB
An achondrogenesis that has material basis in mutation in the SLC26A2 gene which results in umbilical or inguinal hernia and a prominent rounded abdomen.
Identifier: DOID:0080055
Synonyms: ACG1B; achondrogenesis, Fraccaro type; achondrogenesis type 1B; Fraccaro achondrogenesis
Parent terms: is a autosomal recessive disease; is a achondrogenesis; is a achondroplasia
